Organism: Chryseobacterium koreense CCUG 49689. Proteins placed by automatic annotation (unreviewed entries).

Sub-pathway: 5-aminolevulinate from L-glutamyl-tRNA(Glu)
Step 1 of 2: glutamyl-tRNA reductase (EC 1.2.1.70). Genes: hemA (ACM44_06950, A0A0J7IYM1)
  (S)-4-amino-5-oxopentanoate + tRNA(Glu) + NADP(+) = L-glutamyl-tRNA(Glu) + NADPH + H(+) [RHEA:12344]
Step 2 of 2: glutamate-1-semialdehyde 2,1-aminomutase (EC 5.4.3.8). Genes: hemL (ACM44_12065, A0A0J7IX95)
  (S)-4-amino-5-oxopentanoate = 5-aminolevulinate [RHEA:14265]

Sub-pathway: coproporphyrinogen-III from 5-aminolevulinate
Step 1 of 4: porphobilinogen synthase (EC 4.2.1.24). Genes: ACM44_08430 (A0A0J7IY72)
  2 5-aminolevulinate = porphobilinogen + 2 H2O + H(+) [RHEA:24064]
Step 4 of 4: uroporphyrinogen decarboxylase (EC 4.1.1.37). Genes: hemE (ACM44_06935, A0A0J7IZU7)
  uroporphyrinogen III + 4 H(+) = coproporphyrinogen III + 4 CO2 [RHEA:19865]

Sub-pathway: protoporphyrinogen-IX from coproporphyrinogen-III (AdoMet route)
Step 1 of 1: coproporphyrinogen dehydrogenase (EC 1.3.98.3). Genes: ACM44_13500 (A0A0J7IWP6)
  coproporphyrinogen III + 2 S-adenosyl-L-methionine = protoporphyrinogen IX + 2 5'-deoxyadenosine + 2 L-methionine + 2 CO2 [RHEA:15425]

Sub-pathway: protoporphyrin-IX from protoporphyrinogen-IX
Step 1 of 1. Genes: ACM44_01155 (A0A0J7J473)
  protoporphyrinogen IX + 3 A = protoporphyrin IX + 3 AH2 [RHEA:62000]

Pathway: protoporphyrin-IX biosynthesis (porphyrin-containing compound metabolism) in Chryseobacterium koreense CCUG 49689.
